One subsystem of Gut microbiome atlas model msp_0492, a genome-scale metabolic model of unclassified Clostridiales 6 (metagenomic species pangenome msp_0492): 10 reactions.
The model file names no subsystems; reactions are grouped by the subsystem or pathway that their identifiers have in BiGG, VMH, KEGG or MetaCyc, so a group may be only a fragment of its pathway.

1. (S)-Lactate:ferricytochrome-c 2-oxidoreductase, EC 1.1.2.3
   2 Cytochrome c3+ + L-Lactate -> Pyruvate + 2 H+ + 2 Cytochrome c2+  (cytosol)

2. Acetyl-CoA:formate C-acetyltransferase, EC 2.3.1.54
   CoA + Pyruvate -> Acetyl-CoA + Formate  (cytosol)

3. Acetyl-CoA hydrolase, EC 3.1.2.1
   H2O + Acetyl-CoA -> CoA + Acetate + H+  (cytosol)

4. (S)-Malate:NADP+ oxidoreductase(oxaloacetate-decarboxylating), EC 1.1.1.38, 1.1.1.39, 1.1.1.40, 4.1.1.3
   NAD + L-Malate <-> NADH + CO2 + Pyruvate  (cytosol)

5. (S)-Malate:NADP+ oxidoreductase(oxaloacetate-decarboxylating), EC 1.1.1.38, 1.1.1.39, 1.1.1.40, 4.1.1.3
   NADP + L-Malate <-> NADPH + CO2 + Pyruvate  (cytosol)

6. ATP:pyruvate,orthophosphate phosphotransferase, EC 2.7.9.1
   PPi + AMP + Phosphoenolpyruvate -> ATP + Phosphate + Pyruvate + H+  (cytosol)

7. Oxaloacetate carboxy-lyase, EC 4.1.1.3
   Oxaloacetate + H+ -> CO2 + Pyruvate  (cytosol)

8. S-(2-Hydroxyacyl)glutathione hydrolase, EC 3.1.2.6
   H2O + (R)-S-Lactoylglutathione -> GSH + H+ + D-Lactate  (cytosol)

9. NTP:pyruvate O2-phosphotransferase, EC 2.7.1.40
   Phosphoenolpyruvate + NDP -> Pyruvate + NTP  (cytosol)

10. (R)-S-Lactoylglutathione methylglyoxal-lyase (isomerizing), EC 4.4.1.5
   (R)-S-Lactoylglutathione -> GSH + 2-Oxopropanal  (cytosol)

Subsystem: Pyruvate metabolism